Organism: Hymenobacter metallilatus. Proteins placed by automatic annotation (unreviewed entries).

Member: cysteine desulfurase (EC 2.8.1.7). Genes: iscS (EI290_09805, A0A428JM00)
  (sulfur carrier)-H + L-cysteine = (sulfur carrier)-SH + L-alanine [RHEA:43892]

Pathway: iron-sulfur cluster biosynthesis (cofactor biosynthesis) in Hymenobacter metallilatus.
